Organism: Homo sapiens

Components:
FOXS1 (Forkhead box protein S1, UniProt O43638)
IGFBP5 (Insulin-like growth factor-binding protein 5, UniProt P24593)
PPP2R2A (Serine/threonine-protein phosphatase 2A 55 kDa regulatory subunit B alpha isoform, UniProt P63151)
PPP2R2D (Serine/threonine-protein phosphatase 2A 55 kDa regulatory subunit B delta isoform, UniProt Q66LE6)
FBXL16 (F-box/LRR-repeat protein 16, UniProt Q8N461)
SERTAD1 (SERTA domain-containing protein 1, UniProt Q9UHV2)

hu.MAP: huMAP3_09743.1
Evidence: machine learning method evidence used in automatic assertion (ECO:0008004)

Complex: Predicted complex FBXL16-FOXS1-IGFBP5-PPP2R2A and others
Complex Portal accession: CPX-14192